One subsystem of Lactobacillus_kitasatonis_MAG_01_testmultiplegenomes (TheMEMOLab/SalmonMicrobialGenomeAtlas_SMGA), a genome-scale metabolic model of Lactobacillus kitasatonis: 3 reactions and 2 genes.

1. Acetylornithine deacetylase, reversible
   N(2)-acetyl-L-ornithine + H2O <-> Acetate + Ornithine  (cytosol)
   Genes: Lactobacillus_kitasatonis_MAG_01__testmultiplegenomes.RAST.CDS.1604

2. Ornithine Decarboxylase, EC 4.1.1.17
   H+ + Ornithine -> CO2 + Putrescine  (cytosol)
   Genes: Lactobacillus_kitasatonis_MAG_01__testmultiplegenomes.RAST.CDS.1074

3. L-Glutamate 5-Semialdehyde Dehydratase (Spontaneous)
   L-Glutamate 5-semialdehyde -> 1-Pyrroline-5-carboxylate + H2O + H+  (cytosol)

Subsystem: Urea cycle